# Citrate cycle (TCA cycle) - Nocardioides sp. JS614
KEGG pathway nca00020
Organism: Nocardioides sp. JS614 (Prokaryotes > Bacteria > Actinomycetota > Nocardioides)
Derived from the reference map by orthology, which does not show that the pathway is active here.
Class: Metabolism > Carbohydrate metabolism

The citrate cycle (TCA cycle, Krebs cycle) is an important aerobic pathway for the final steps of the oxidation of carbohydrates and fatty acids. The cycle starts with acetyl-CoA, the activated form of acetate, derived from glycolysis and pyruvate oxidation for carbohydrates and from beta oxidation of fatty acids. The two-carbon acetyl group in acetyl-CoA is transferred to the four-carbon compound of oxaloacetate to form the six-carbon compound of citrate. In a series of reactions two carbons in citrate are oxidized to CO2 and the reaction pathway supplies NADH for use in the oxidative phosphorylation and other metabolic processes. The pathway also supplies important precursor metabolites including 2-oxoglutarate. At the end of the cycle the remaining four-carbon part is transformed back to oxaloacetate. According to the genome sequence data, many organisms seem to lack genes for the full cycle, but contain genes for specific segments.

Citrate cycle (TCA cycle, Krebs cycle) (module M00009, complete in this genome)
Step 1: Acetyl-CoA + Oxaloacetate <=> Citrate. Citrate + CoA <=> Acetyl-CoA + H2O + Oxaloacetate (R00351, EC 2.3.3.1). Catalysed by citrate synthase: Noca_0733, Noca_0888.
Step 2: Citrate <=> Isocitrate. Citrate <=> cis-Aconitate + H2O (R01325, EC 4.2.1.3). Catalysed by aconitate hydratase: Noca_2876. Then: Isocitrate <=> cis-Aconitate + H2O (R01900, EC 4.2.1.3). Catalysed by aconitate hydratase: Noca_2876. Alternatively: Citrate <=> Isocitrate (R01324, EC 4.2.1.3). Catalysed by aconitate hydratase: Noca_2876.
Step 3: Isocitrate => 2-Oxoglutarate. Isocitrate + NADP+ <=> Oxalosuccinate + NADPH + H+ (R01899, EC 1.1.1.42). Catalysed by isocitrate dehydrogenase: Noca_3575. Then: Oxalosuccinate <=> 2-Oxoglutarate + CO2 (R00268, EC 1.1.1.42). Catalysed by isocitrate dehydrogenase: Noca_3575. Alternatively: Isocitrate + NADP+ <=> 2-Oxoglutarate + CO2 + NADPH + H+ (R00267, EC 1.1.1.42). Catalysed by isocitrate dehydrogenase: Noca_3575.
Step 4: 2-Oxoglutarate + Enzyme N6-(lipoyl)lysine => [Dihydrolipoyllysine-residue succinyltransferase] S-succinyldihydrolipoyllysine. 2-Oxoglutarate + Thiamin diphosphate <=> 3-Carboxy-1-hydroxypropyl-ThPP + CO2 (R00621, EC 1.2.4.2). Catalysed by multifunctional 2-oxoglutarate metabolism enzyme: Noca_1737. Then: 3-Carboxy-1-hydroxypropyl-ThPP + Enzyme N6-(lipoyl)lysine <=> [Dihydrolipoyllysine-residue succinyltransferase] S-succinyldihydrolipoyllysine + Thiamin diphosphate (R03316, EC 1.2.4.2). Catalysed by multifunctional 2-oxoglutarate metabolism enzyme: Noca_1737. Alternatively: 2-Oxoglutarate + Enzyme N6-(lipoyl)lysine <=> [Dihydrolipoyllysine-residue succinyltransferase] S-succinyldihydrolipoyllysine + CO2 (R01700, EC 1.2.4.2). Catalysed by multifunctional 2-oxoglutarate metabolism enzyme: Noca_1737.
Step 5: [Dihydrolipoyllysine-residue succinyltransferase] S-succinyldihydrolipoyllysine <=> Succinyl-CoA + Enzyme N6-(dihydrolipoyl)lysine. Succinyl-CoA + Enzyme N6-(dihydrolipoyl)lysine <=> CoA + [Dihydrolipoyllysine-residue succinyltransferase] S-succinyldihydrolipoyllysine (R02570, EC 2.3.1.61). Catalysed by multifunctional 2-oxoglutarate metabolism enzyme: Noca_1737.
Step 6: Enzyme N6-(dihydrolipoyl)lysine <=> Enzyme N6-(lipoyl)lysine. Enzyme N6-(dihydrolipoyl)lysine + NAD+ <=> Enzyme N6-(lipoyl)lysine + NADH + H+ (R07618, EC 1.8.1.4). Catalysed by dihydrolipoyl dehydrogenase: Noca_3518, Noca_2304.
  Alternative to steps 4-5: 2-Oxoglutarate <=> Succinyl-CoA. 2 Reduced ferredoxin + Succinyl-CoA + CO2 + 2 H+ <=> 2 Oxidized ferredoxin + 2-Oxoglutarate + CoA (R01197, EC 1.2.7.11, 1.2.7.3). Catalysed by 2-oxoglutarate/2-oxoacid ferredoxin oxidoreductase subunit alpha: Noca_0537; 2-oxoglutarate/2-oxoacid ferredoxin oxidoreductase subunit beta: Noca_0536.
Step 7: Succinyl-CoA <=> Succinate. ATP + Succinate + CoA <=> ADP + Orthophosphate + Succinyl-CoA (R00405, EC 6.2.1.5). Catalysed by succinyl-CoA synthetase alpha subunit: Noca_3589; succinyl-CoA synthetase beta subunit: Noca_3590.
Step 8: Succinate <=> Fumarate. Quinone + Succinate <=> Hydroquinone + Fumarate (R02164, EC 1.3.5.1). Catalysed by succinate dehydrogenase flavoprotein subunit: Noca_3548, Noca_3552; succinate dehydrogenase iron-sulfur subunit: Noca_3547, Noca_3553; succinate dehydrogenase cytochrome b subunit: Noca_3551.
Step 9: Fumarate <=> (S)-Malate. (S)-Malate <=> Fumarate + H2O (R01082, EC 4.2.1.2). Catalysed by fumarate hydratase, class I: Noca_1061; fumarate hydratase, class II: Noca_1059.
Step 10: (S)-Malate <=> Oxaloacetate. (S)-Malate + NAD+ <=> Oxaloacetate + NADH + H+ (R00342, EC 1.1.1.37). Catalysed by malate dehydrogenase: Noca_3578.

Pyruvate oxidation, pyruvate => acetyl-CoA (module M00307, complete in this genome)
Step 1: Pyruvate + Thiamin diphosphate => 2-(alpha-Hydroxyethyl)thiamine diphosphate. Pyruvate + Thiamin diphosphate <=> 2-(alpha-Hydroxyethyl)thiamine diphosphate + CO2 (R00014, EC 1.2.4.1). Catalysed by pyruvate dehydrogenase E1 component: Noca_4858, Noca_1993, Noca_2105.
Step 2: 2-(alpha-Hydroxyethyl)thiamine diphosphate + Enzyme N6-(lipoyl)lysine <=> [Dihydrolipoyllysine-residue acetyltransferase] S-acetyldihydrolipoyllysine + Thiamin diphosphate (R03270, EC 1.2.4.1). Catalysed by pyruvate dehydrogenase E1 component: Noca_4858, Noca_1993, Noca_2105.
Step 3: [Dihydrolipoyllysine-residue acetyltransferase] S-acetyldihydrolipoyllysine <=> Acetyl-CoA + Enzyme N6-(dihydrolipoyl)lysine. Acetyl-CoA + Enzyme N6-(dihydrolipoyl)lysine <=> CoA + [Dihydrolipoyllysine-residue acetyltransferase] S-acetyldihydrolipoyllysine (R02569, EC 2.3.1.12). Catalysed by pyruvate dehydrogenase E2 component (dihydrolipoyllysine-residue acetyltransferase): Noca_4453, Noca_2303.
  Alternative to steps 1-3: Pyruvate => Acetyl-CoA. Pyruvate + CoA + NAD+ <=> Acetyl-CoA + CO2 + NADH + H+ (R00209, EC 1.2.1.104). Catalysed by pyruvate dehydrogenase E1 component: Noca_4858, Noca_1993, Noca_2105; dihydrolipoyl dehydrogenase: Noca_3518, Noca_2304; pyruvate dehydrogenase E2 component (dihydrolipoyllysine-residue acetyltransferase): Noca_4453, Noca_2303. Alternatively: 2 Reduced ferredoxin + Acetyl-CoA + CO2 + 2 H+ <=> 2 Oxidized ferredoxin + Pyruvate + CoA (R01196, EC 1.2.7.1, 1.2.7.11). Catalysed by pyruvate ferredoxin oxidoreductase alpha subunit: Noca_2360; pyruvate ferredoxin oxidoreductase beta subunit: Noca_2359; pyruvate ferredoxin oxidoreductase gamma subunit: Noca_2361; 2-oxoglutarate/2-oxoacid ferredoxin oxidoreductase subunit alpha: Noca_0537; 2-oxoglutarate/2-oxoacid ferredoxin oxidoreductase subunit beta: Noca_0536.
Step 4: Enzyme N6-(dihydrolipoyl)lysine <=> Enzyme N6-(lipoyl)lysine. Reaction R07618 (Noca_3518, Noca_2304), as in step 6 of module M00009.

Further reactions
  Oxaloacetate => Phosphoenolpyruvate. GTP + Oxaloacetate <=> GDP + Phosphoenolpyruvate + CO2 (R00431, EC 4.1.1.32). Catalysed by phosphoenolpyruvate carboxykinase (GTP): Noca_0190, Noca_4168, Noca_4472.
  Oxaloacetate => Phosphoenolpyruvate. ITP + Oxaloacetate <=> IDP + Phosphoenolpyruvate + CO2 (R00726, EC 4.1.1.32). Catalysed by phosphoenolpyruvate carboxykinase (GTP): Noca_0190, Noca_4168, Noca_4472.
  Pyruvate => Oxaloacetate. ATP + Pyruvate + HCO3- <=> ADP + Orthophosphate + Oxaloacetate (R00344, EC 6.4.1.1). Catalysed by pyruvate carboxylase: Noca_3513.

Compounds on the reference map, across all species
Pyruvate; Acetyl-CoA; 2-Oxoglutarate; Oxaloacetate; Succinate; Thiamin diphosphate; Phosphoenolpyruvate; Succinyl-CoA; Fumarate; (S)-Malate; Citrate; Isocitrate; cis-Aconitate; 2-(alpha-Hydroxyethyl)thiamine diphosphate; Oxalosuccinate; 3-Carboxy-1-hydroxypropyl-ThPP; Enzyme N6-(lipoyl)lysine; Enzyme N6-(dihydrolipoyl)lysine; [Dihydrolipoyllysine-residue succinyltransferase] S-succinyldihydrolipoyllysine; [Dihydrolipoyllysine-residue acetyltransferase] S-acetyldihydrolipoyllysine

Modules complete in this genome
  Citrate cycle, first carbon oxidation, oxaloacetate => 2-oxoglutarate (M00010)
  Citrate cycle, second carbon oxidation, 2-oxoglutarate => oxaloacetate (M00011)
  Gluconeogenesis, oxaloacetate => fructose-6P (M00003)
  Citrate cycle (TCA cycle, Krebs cycle) (M00009)
  Pyruvate oxidation, pyruvate => acetyl-CoA (M00307)

Related pathways
  Glycolysis / Gluconeogenesis; Ascorbate and aldarate metabolism; Fatty acid biosynthesis; Fatty acid degradation; Oxidative phosphorylation; Arginine biosynthesis; Alanine, aspartate and glutamate metabolism; Valine, leucine and isoleucine degradation; Tyrosine metabolism; D-Amino acid metabolism; Glyoxylate and dicarboxylate metabolism
